Organism: Bradyrhizobium retamae. Proteins placed by automatic annotation (unreviewed entries).

Sub-pathway: S-adenosyl-L-methionine from L-methionine
Step 1 of 1: methionine adenosyltransferase (EC 2.5.1.6). Genes: metK (CQ13_13355, A0A0R3M6T9)
  L-methionine + ATP + H2O = S-adenosyl-L-methionine + phosphate + diphosphate [RHEA:21080]

Pathway: S-adenosyl-L-methionine biosynthesis (amino-acid biosynthesis) in Bradyrhizobium retamae.
